A KEGG organism pathway
Organism: Lates calcarifer (barramundi perch) (Eukaryotes > Animals > Fishes > other Teleostei)
Derived from the reference map by orthology, which does not show that the pathway is active here.

## Interactions and regulation (reference wiring, genes placed by orthology)
- Key: -> activation, -| inhibition, => induced expression, =| repressed expression, --- binding, -+- dissociation, ..> indirect effect, -/- lost interaction, ... state change.
- Acetylcholine -> chrm2a group (chrm2a, chrm3b, chrm3a, chrm5b, chrm5a, 108875222 [CHRM2], 108880227 [CHRM4])
- L-Adrenaline/L-Noradrenaline -> adra1aa group (adra1aa, adra1ab, adra1d, adra2b, adra2db, adrb1, adrb2a, adrb3a, 108884074 [ADRA1B], 108897320 [ADRA2A], 108895898 [ADRA2B])
- Dopamine -> drd2a group (drd2a, drd2l, drd3, drd4b, drd5a, 108888497 [DRD2])
- ghrl -> ghsra
- zmp:0000001088 group (zmp:0000001088, plg, 108880714 [PRSS1_2_3], 108880716 [PRSS1_2_3], 108880718 [PRSS1_2_3], 108884060 [PRSS1_2_3], 108884062 [PRSS1_2_3], 108888645 [PRSS1_2_3], 108888878 [PRSS1_2_3], 108889044 [PRSS1_2_3], 108889348 [PRSS1_2_3], 108890234 [PRSS1_2_3], 108890244 [PRSS1_2_3], 108890255 [PRSS1_2_3], 108890310 [PRSS1_2_3], 108898382 [PRSS1_2_3], 127138934 [PRSS1_2_3], 108873916 [F2], 108877193 [F2], 108881328 [GZMA]) -> f2r group (f2r, f2rl1.1, 108873762 [F2RL1], 108873778 [F2RL2], si:ch211-132p1.2)
- avp -> avpr1aa/108895879 [AVPR1A]
- Anandamide/2-Arachidonoylglycerol -> cnr2/108875028 [CNR1]/108879702 [CNR1]
- 2-Acetyl-1-alkyl-sn-glycero-3-phosphocholine -> ptafr
- calca group (calca, adma, admb, 108894930 [CALC], 108899816 [IAPP]) -> calcr group (calcr, calcrlb, calcrl2, calcrla)
- crhb group (crhb, ucn1, ucn3l, 108884930 [CRH], 108885633 [UCN2_3]) -> crhr1/crhr2/108892057 [CRHR1]
- Calcitonin -> calcr group
- lypd6/108900650 [LYPD6] -> chrna1 group (chrna1, chrna3, chrna4b, chrna5, chrna6, chrna11, chrna9a, chrna10a, chrnb3a, chrnb4, chrne, chrng, 108882966 [CHRNA1], 108873046 [CHRNA2], 108878349 [CHRNA6], 108878368 [CHRNA7], 108899155 [CHRNA9], 108877273 [CHRNA10], 108878380 [CHRNB3], 108885034 [CHRND], 108900253 [CHRND])
- N-Acetylaspartylglutamate -> grin1a group (grin1a, grin1b, grin2aa, grin2bb, grin2ba, grin2da, grin3a, grin3bb, 108876461 [GRIN2C], 108875014 [GRIN3B])
- 4-Aminobutanoate -> gabra4 group (gabra4, gabra5, gabra6a, gabra6b, gabrb2a, gabrd, gabrg1, gabrzb, gabrb4, 108873881 [GABRA], 108888320 [GABRA], 108891882 [GABRG])
- Acetylcholine -> chrna1 group
- Serotonin -> htr1d group (htr1d, htr1b, htr1aa, htr1fa, htr1ab, htr2b, htr2cl1, htr2aa, htr4, htr5ab, htr6, 108882250 [HTR1], 108899302 [HTR1], 108879766 [HTR2], si:dkey-247m21.3, 108896637 [HTR4], 108889550 [HTR5], 108872880 [HTR7])
- Histamine -> hrh1/hrh2a/hrh2b
- nmu/nms -> nmur1a
- npffl -> npffr1l2
- prlh2 -> prlhr2a group (prlhr2a, prlhr2b, prlh2r, si:dkey-202l22.3)
- pmchl/pmch -> mchr2b
- gnrh3/gnrh2 -> gnrhr4/108896210 [GNRHR]/127138922 [GNRHR]
- gip -> 108876110 [GIPR]
- 108887514 [GCG] -> gcgrb/gcgra/108886777 [GCGR]
- 108887514 [GCG] -> 108891529 [GLP2R]
- ATP/UTP/ADP -> p2rx1 group (p2rx1, p2rx2, p2rx3b, p2rx3a, p2rx4b, 108881637 [P2RX7])
- L-Glutamate -> gria2b group (gria2b, gria4a, grik1a, grik3, grik4, grik5, grid2, grin1a, grin1b, grin2aa, grin2bb, grin2ba, grin2da, grin3a, grin3bb, 108900100 [GRIA2], 108879165 [GRIA4], 108876063 [GRIK1], 108891786 [GRIK5], 108876461 [GRIN2C], 108875014 [GRIN3B])
- L-Aspartate -> gria2b group
- L-Cysteate -> gria2b group
- L-Homocysteic acid -> gria2b group
- agt -> agtr1b/agtr2
- npy -> npy8br group (npy8br, npy8ar, npy4r, gpr83)
- fshb/cga -> 108879681 [FSHR]
- lhb/cga -> lhcgr/108894551 [LHCGR]
- Melatonin -> mtnr1bb/mtnr1ba
- 1-Acyl-sn-glycerol 3-phosphate -> lpar4 group (lpar4, lpar1, lpar2b, lpar2a, lpar3)
- ghrh -> ghrhrl
- pth2/108902299 [PTH] -> pth2ra
- adcyap1b/adcyap1a -> adcyap1r1b/108883295 [ADCYAP1R1]
- Glycine -> glra1 group (glra1, glra2, glra3, glrbb, 108879498 [GLRB], 108896030 [GLRB])
- beta-Alanine -> glra1 group
- Taurine -> glra1 group
- N-Arachidonyldopamine -> 108872705 [TRPV1]
- nmbb -> 108882234 [NMBR]
- kng1 -> 108874852 [BDKRB2]/108875062 [BDKRB2]
- Bombesin -> 108882234 [NMBR]
- nts -> ntsr1
- pdyn/pnocb/108896721 [PENK] -> oprk1 group (oprk1, oprm1, oprl1, 108895011 [OPRK1])
- Morphine -> oprk1 group
- Endomorphin-1/Endomorphin-2 -> oprk1 group
- Prostaglandin E2 -> ptger1a group (ptger1a, ptger1c, ptger2a, ptger2b, ptger3, 108898709 [PTGER1], 108881176 [PTGER4])
- Sphingosine 1-phosphate/Sphinganine 1-phosphate -> s1pr1 group (s1pr1, s1pr2, s1pr4, s1pr5b, s1pr5a)
- Leukotriene B4 -> ltb4r group (ltb4r, ltb4r2b, si:dkey-148a17.6, 108876997 [LTB4R1], 108896793 [LTB4R1])
- N-Oleoyldopamine -> 108872705 [TRPV1]
- Anandamide -> 108872705 [TRPV1]
- Porphyrin -> tspo
- Palmitoylethanolamide -> 108872705 [TRPV1]
- c5 -> c5ar1
- ccka/cckb/108875609 [CCK] -> cckar
- oxt -> oxtra/oxtrb
- sst1.1 group (sst1.1, sst1.2, sst5, 108876370 [CORT]) -> sstr1b group (sstr1b, sstr1a, sstr3a, sst3b, 108889077 [SSTR3])
- hcrt -> hcrtr2
- Prostaglandin I2 -> ptgir
- Thromboxane A2 -> tbxa2r
- rln3b group (rln3b, rln1, rln3a, insl3, insl5a) -> rxfp1/rxfp2a/108883605 [RXFP3]
- L-Glutamate/L-Aspartate/L-Cysteate -> grm1a group (grm1a, grm1b, grm2a, grm2b, grm3, grm5b, grm5a, grm6b, grm6a, grm7, grm8a, grm8b, 108882111 [GRM4], 108888091 [GRM4], 108887728 [GRM7], 108889527 [GRM7])
- Cortisol -> nr3c1/108893559 [NR3C1]
- Triiodothyronine/Thyroxine -> thrab/thrb/108898577 [THRA]
- edn1 -> ednraa/108873728 [EDNRA]
- 108898597 [TAC4]/si:ch211-131k2.2 -> tacr1a/tacr1b
- Adenosine -> adora1b group (adora1b, adora2aa, adora2ab, adora2b, 108880208 [ADORA2A], 127139974 [ADORA3])
- ATP/UTP/ADP -> p2ry2.1 group (p2ry2.1, p2ry4, p2ry10, lpar4, p2ry8, 108890970 [P2RY1], 127138965 [P2RY1], 108876717 [P2RY4], si:dkey-6n21.13, 108900887 [P2RY4], 108890862 [P2RY6])
- 4-Aminobutanoate -> gabbr1b group (gabbr1b, gabbr2, gabbr1a, gpr156, 108881858 [GABBR])
- 108889256 [LEP] -> lepr
- Progesterone -> pgrmc1/pgrmc2
- Progesterone -> paqr9
- Progesterone -> pgrmc1/pgrmc2

## Genes
- 108880714: trypsin-2 isoform X2 [K01312; EC 3.4.21.4]
- 108880716: trypsin [K01312; EC 3.4.21.4]
- 108880718: trypsin-2-like [K01312; EC 3.4.21.4]
- 108884060: trypsin-like [K01312; EC 3.4.21.4]
- 108884062: LOW QUALITY PROTEIN: serine protease 1-like [K01312; EC 3.4.21.4]
- 108888645: trypsin [K01312; EC 3.4.21.4]
- 108888878: trypsin-3 [K01312; EC 3.4.21.4]
- 108889044: putative trypsin-6 [K01312; EC 3.4.21.4]
- zmp:0000001088 (108889266): trypsin [K01312; EC 3.4.21.4]
- 108889348: trypsin I-P1-like [K01312; EC 3.4.21.4]
- 108890234: trypsin-3 [K01312; EC 3.4.21.4]
- 108890244: trypsin-3 [K01312; EC 3.4.21.4]
- 108890255: trypsin-3-like [K01312; EC 3.4.21.4]
- 108890310: trypsin-3-like [K01312; EC 3.4.21.4]
- 108898382: trypsinogen-like protein 3 [K01312; EC 3.4.21.4]
- 127138934: trypsin-1-like [K01312; EC 3.4.21.4]
- 108873916: prothrombin [K01313; EC 3.4.21.5]
- 108877193: prothrombin [K01313; EC 3.4.21.5]
- plg (108890445): plasminogen [K01315; EC 3.4.21.7]
- 108881328: granzyme A [K01352; EC 3.4.21.78]
- kng1 (108880107): kininogen-1 isoform X1 [K03898]
- f2r (108878175): proteinase-activated receptor 1 [K03914]
- 108874852: B2 bradykinin receptor-like [K03916]
- 108875062: B2 bradykinin receptor isoform X1 [K03916]
- 108885437: LOW QUALITY PROTEIN: complement C3-like [K03990]
- c5 (108894954): complement C5 [K03994]
- c5ar1 (108879410): C5a anaphylatoxin chemotactic receptor 1 [K04010]
- 108875222: muscarinic acetylcholine receptor M2 [K04130]
- chrm2a (108886191): muscarinic acetylcholine receptor M2 [K04130]
- chrm3b (108876763): muscarinic acetylcholine receptor M3 [K04131]
- chrm3a (108897389): muscarinic acetylcholine receptor M3 [K04131]
- 108880227: LOW QUALITY PROTEIN: muscarinic acetylcholine receptor M4-like [K04132]
- chrm5b (108887251): muscarinic acetylcholine receptor M5 [K04133]
- chrm5a (108892616): muscarinic acetylcholine receptor M5 [K04133]
- adra1aa (108878048): adrenergic receptor alpha-1A [K04135]
- adra1ab (108884096): adrenergic receptor alpha-1A [K04135]
- 108884074: LOW QUALITY PROTEIN: alpha-1B adrenergic receptor-like [K04136]
- adra1d (108896636): adrenergic receptor alpha-1D [K04137]
- 108897320: LOW QUALITY PROTEIN: alpha-2A adrenergic receptor-like [K04138]
- adra2b (108881932): adrenergic receptor alpha-2B [K04139]
- 108895898: adrenergic receptor alpha-2B [K04139]
- adra2db (108899273): alpha-2Db adrenergic receptor [K04140]
- adrb1 (108898720): adrenergic receptor beta-1 [K04141]
- adrb2a (108882800): adrenoceptor beta 2, surface a [K04142]
- adrb3a (108878718): adrenergic receptor beta-3 [K04143]
- drd2a (108886404): dopamine receptor D2 [K04145]
- 108888497: dopamine receptor D2 [K04145]
- drd2l (108899423): dopamine receptor D2 [K04145]
- drd3 (108881734): dopamine receptor D3 [K04146]
- drd4b (108894166): dopamine receptor D4b [K04147]
- hrh1 (108890083): histamine receptor H1 [K04149]
- hrh2a (108885526): histamine receptor H2 [K04150]
- hrh2b (108893152): histamine receptor H2 [K04150]
- htr1d (108874831): 5-hydroxytryptamine receptor 1 [K04153]
- htr1b (108874842): 5-hydroxytryptamine receptor 1 [K04153]
- 108882250: 5-hydroxytryptamine receptor 1 [K04153]
- htr1aa (108882617): 5-hydroxytryptamine receptor 1 [K04153]
- 108899302: 5-hydroxytryptamine receptor 1 [K04153]
- htr1fa (108900538): 5-hydroxytryptamine receptor 1 [K04153]
- htr1ab (108901117): 5-hydroxytryptamine receptor 1 [K04153]
- 108879766: 5-hydroxytryptamine receptor 2 [K04157]
- htr2b (108881247): 5-hydroxytryptamine receptor 2 [K04157]
- htr2cl1 (108881885): 5-hydroxytryptamine receptor 2 [K04157]
- htr2aa (108896319): 5-hydroxytryptamine receptor 2 [K04157]
- htr4 (108885300): 5-hydroxytryptamine receptor 4 [K04160]
- si:dkey-247m21.3 (108886040): 5-hydroxytryptamine receptor 4 [K04160]
- 108896637: 5-hydroxytryptamine receptor 4 [K04160]
- 108889550: 5-hydroxytryptamine receptor 5 [K04161]
- htr5ab (108896285): 5-hydroxytryptamine receptor 5 [K04161]
- htr6 (108882639): 5-hydroxytryptamine receptor 6 [K04162]
- 108872880: 5-hydroxytryptamine receptor 7 [K04163]
- agtr1b (108881687): type-1 angiotensin II receptor isoform X1 [K04166]
- agtr2 (108882762): angiotensin II receptor type 2 [K04167]
- 108882234: neuromedin B receptor [K04168]
- cckar (108902547): cholecystokinin receptor type A [K04194]
- 108873728: endothelin-1 receptor [K04197]
- ednraa (108893106): endothelin receptor type Aa [K04197]
- mc1r (108877802): melanocortin 1 receptor [K04199]
- mc2r (108876285): melanocortin 2 receptor [K04200]
- mc4r (108885079): melanocortin 4 receptor [K04202]
- mc5ra (108876282): melanocortin 5 receptor [K04203]
- npy8br (108878005): neuropeptide Y receptor type 1 [K04204]
- npy8ar (108895819): neuropeptide Y receptor type 1 [K04204]
- npy4r (108891092): neuropeptide Y receptor type 4 [K04206]
- gpr83 (108896639): G protein-coupled receptor 83 [K04210]
- ntsr1 (108884964): neurotensin receptor 1 [K04211]
- oprk1 (108883283): kappa-type opioid receptor [K04214]
- 108895011: kappa-type opioid receptor [K04214]
- oprm1 (108897390): mu-type opioid receptor [K04215]
- oprl1 (108887419): nociceptin receptor [K04216]
- sstr1b (108885129): somatostatin receptor 1 [K04217]
- sstr1a (108891599): somatostatin receptor 1 [K04217]
- sstr3a (108888618): somatostatin receptor 3 [K04219]
- sst3b (108889067): somatostatin receptor 3 [K04219]
- 108889077: somatostatin receptor 3 [K04219]
- tacr1a (108878722): tachykinin receptor 1 [K04222]
- tacr1b (108895566): tachykinin receptor 1 [K04222]
- tacr2 (108876952): tachykinin receptor 2 [K04223]
- avpr1aa (108883060): arginine vasopressin receptor 1A [K04226]
- 108895879: arginine vasopressin receptor 1A [K04226]
- oxtra (108886447): oxytocin receptor [K04229]
- oxtrb (108889883): oxytocin receptor [K04229]
- 108873762: coagulation factor II (thrombin) receptor-like 1 [K04234]
- f2rl1.1 (108873770): coagulation factor II (thrombin) receptor-like 1 [K04234]
- 108873778: proteinase-activated receptor 3 [K04235]
- si:ch211-132p1.2 (108891795): coagulation factor II (thrombin) receptor-like 3 [K04236]
- hcrtr2 (108892395): hypocretin (orexin) receptor 2 [K04239]
- npffr1l2 (108878069): neuropeptide FF receptor 1 [K04240]
- 108879681: follicle stimulating hormone receptor [K04247]
- lhcgr (108894392): lutropin-choriogonadotropic hormone receptor [K04248]
- 108894551: lutropin-choriogonadotropic hormone receptor [K04248]
- ptger1a (108875578): prostaglandin E receptor 1 [K04258]
- 108898709: prostaglandin E receptor 1 [K04258]
- ptger1c (108902731): prostaglandin E receptor 1 [K04258]
- ptger2a (108900625): prostaglandin E receptor 2 [K04259]
- ptger2b (108901740): prostaglandin E receptor 2 [K04259]
- ptger3 (108881261): prostaglandin E receptor 3 [K04260]
- 108881176: prostaglandin E2 receptor EP4 subtype [K04261]
- ptgir (108900817): prostacyclin receptor [K04263]
- tbxa2r (108881205): thromboxane A2 receptor [K04264]
- adora1b (108876537): adenosine receptor A1b [K04265]
- adora2aa (108878556): adenosine receptor A2a [K04266]
- adora2ab (108879195): adenosine receptor A2a [K04266]
- 108880208: adenosine receptor A2a [K04266]
- adora2b (108893222): adenosine receptor A2b [K04267]
- 127139974: adenosine receptor A3 [K04268]
- p2ry2.1 (108890868): P2Y purinoceptor 2 [K04269]
- 108890970: P2Y purinoceptor 1-like [K04270]
- 127138965: P2Y purinoceptor 1-like [K04270]
- p2ry4 (108872542): P2Y purinoceptor 4 [K04271]
- 108876717: P2Y purinoceptor 4 [K04271]
- si:dkey-6n21.13 (108895219): P2Y purinoceptor 4 [K04271]
- 108900887: P2Y purinoceptor 4 [K04271]
- 108890862: P2Y purinoceptor 6 [K04272]
- p2ry10 (108882744): P2Y purinoceptor 10 [K04274]
- lpar4 (108882745): lysophosphatidic acid receptor 4 [K04275]
- 108875028: cannabinoid receptor type 1B [K04277]
- 108879702: cannabinoid receptor type 1A [K04277]
- cnr2 (108899441): cannabinoid receptor 2 [K04278]
- ptafr (108875077): platelet-activating factor receptor [K04279]
- gnrhr4 (108875109): gonadotropin releasing hormone receptor 4 [K04280]
- 108896210: gonadotropin-releasing hormone II receptor [K04280]
- 127138922: gonadotropin-releasing hormone II receptor-like [K04280]
- ghsra (108874990): growth hormone secretagogue receptor [K04284]
- mtnr1bb (108893985): melatonin receptor type 1B [K04286]
- mtnr1ba (108900522): melatonin receptor type 1B [K04286]
- s1pr1 (108874189): sphingosine 1-phosphate receptor 1 [K04288]
- lpar1 (108880309): lysophosphatidic acid receptor 1 [K04289]
- lpar2b (108887195): lysophosphatidic acid receptor 2 [K04291]
- lpar2a (108902637): lysophosphatidic acid receptor 2 [K04291]
- s1pr2 (108903000): sphingosine 1-phosphate receptor 2 [K04292]
- s1pr4 (108881338): sphingosine 1-phosphate receptor 4 [K04293]
- lpar3 (108881288): lysophosphatidic acid receptor 3 [K04294]
- s1pr5b (108875867): sphingosine 1-phosphate receptor 5 [K04295]
- s1pr5a (108898692): sphingosine 1-phosphate receptor 5 [K04295]
- si:dkey-148a17.6 (108876867): leukotriene B4 receptor 1 [K04296]
- 108876997: leukotriene B4 receptor 1 [K04296]
- ltb4r (108890837): leukotriene B4 receptor 1 [K04296]
- 108896793: leukotriene B4 receptor 1 [K04296]
- ltb4r2b (108884297): leukotriene B4 receptor 2 [K04297]
- rxfp1 (108885193): relaxin family peptide receptor 1 [K04306]
- rxfp2a (108893289): relaxin family peptide receptor 2 [K04307]
- prlhr2a (108878558): prolactin releasing hormone receptor [K04314]
- prlhr2b (108879852): prolactin releasing hormone receptor [K04314]
- prlh2r (108888109): prolactin releasing hormone receptor [K04314]
- si:dkey-202l22.3 (108900834): prolactin releasing hormone receptor [K04314]
- calcr (108877613): calcitonin receptor [K04576]
- calcrlb (108873082): calcitonin receptor-like [K04577]
- calcrl2 (108882655): calcitonin receptor-like [K04577]
- calcrla (108887693): calcitonin receptor-like [K04577]
- crhr1 (108873237): corticotropin releasing hormone receptor 1 [K04578]
- 108892057: corticotropin releasing hormone receptor 1 [K04578]
- crhr2 (108883343): corticotropin releasing hormone receptor 2 [K04579]
- 108876110: gastric inhibitory polypeptide receptor [K04580]
- 108891529: glucagon-like peptide 2 receptor [K04582]
- gcgrb (108885440): glucagon receptor [K04583]
- 108886777: glucagon receptor [K04583]
- gcgra (108902725): glucagon receptor [K04583]
- ghrhrl (108877387): growth hormone releasing hormone receptor [K04584]
- pth2ra (108887104): parathyroid hormone receptor 2 [K04586]
- adcyap1r1b (108879580): pituitary adenylate cyclase-activating polypeptide type I receptor [K04587]
- 108883295: pituitary adenylate cyclase-activating polypeptide type I receptor [K04587]
- 108891887: secretin receptor [K04588]
- ghrhrb (108879581): vasoactive intestinal peptide receptor 1 [K04589]
- vipr1b (108881721): vasoactive intestinal peptide receptor 1 [K04589]
- 108883297: vasoactive intestinal peptide receptor 1 [K04589]
- 108883919: vasoactive intestinal peptide receptor 1 [K04589]
- grm1a (108880909): LOW QUALITY PROTEIN: metabotropic glutamate receptor 1 [K04603]
- grm1b (108902017): LOW QUALITY PROTEIN: metabotropic glutamate receptor 1b [K04603]
- grm5b (108886623): metabotropic glutamate receptor 5 [K04604]
- grm5a (108893271): metabotropic glutamate receptor 5 [K04604]
- grm2a (108889852): metabotropic glutamate receptor 2 [K04605]
- grm2b (108889985): metabotropic glutamate receptor 2 [K04605]
- grm3 (108875143): metabotropic glutamate receptor 3 [K04606]
- 108882111: LOW QUALITY PROTEIN: metabotropic glutamate receptor 4 [K04607]
- 108888091: metabotropic glutamate receptor 4 [K04607]
- grm6b (108885568): glutamate receptor, metabotropic 6b [K04608]
- grm6a (108890575): glutamate receptor, metabotropic 6a [K04608]
- grm7 (108884963): metabotropic glutamate receptor 7 isoform X1 [K04609]
- 108887728: metabotropic glutamate receptor 7 [K04609]
- 108889527: metabotropic glutamate receptor 7 isoform X1 [K04609]
- grm8a (108888917): glutamate receptor, metabotropic 8a isoform X1 [K04610]
- grm8b (108903100): metabotropic glutamate receptor 8 [K04610]
- 108881858: gamma-aminobutyric acid type B receptor [K04615]
- gabbr1b (108896381): gamma-aminobutyric acid type B receptor [K04615]
- gabbr2 (108897803): gamma-aminobutyric acid type B receptor [K04615]
- gabbr1a (108899509): gamma-aminobutyric acid type B receptor [K04615]
- gpr156 (108884411): gamma-aminobutyric acid type B receptor-like [K04617]
- 108882966: nicotinic acetylcholine receptor alpha-1 [K04803]
- chrna1 (108895162): nicotinic acetylcholine receptor alpha-1 [K04803]
- 108873046: neuronal acetylcholine receptor subunit alpha-2-like [K04804]
- chrna3 (108876937): nicotinic acetylcholine receptor alpha-3 [K04805]
- chrna4b (108882645): nicotinic acetylcholine receptor alpha-4 [K04806]
- chrna5 (108876942): nicotinic acetylcholine receptor alpha-5 [K04807]
- chrna6 (108875574): nicotinic acetylcholine receptor alpha-6 [K04808]
- 108878349: nicotinic acetylcholine receptor alpha-6 [K04808]
- 108878368: neuronal acetylcholine receptor subunit alpha-7 [K04809]
- chrna11 (108888850): cholinergic receptor, nicotinic, alpha 11 [K04809]
- chrna9a (108896531): nicotinic acetylcholine receptor alpha-9 [K04810]
- 108899155: nicotinic acetylcholine receptor alpha-9 [K04810]
- chrna10a (108876101): nicotinic acetylcholine receptor alpha-10 [K04811]
- 108877273: nicotinic acetylcholine receptor alpha-10 [K04811]
- chrnb3a (108875573): nicotinic acetylcholine receptor beta-3 [K04814]
- 108878380: nicotinic acetylcholine receptor beta-3 [K04814]
- chrnb4 (108877078): nicotinic acetylcholine receptor beta-4 [K04815]
- 108885034: acetylcholine receptor subunit delta [K04816]
- 108900253: acetylcholine receptor subunit delta [K04816]
- chrne (108893140): nicotinic acetylcholine receptor epsilon [K04817]
- chrng (108883548): nicotinic acetylcholine receptor gamma [K04818]
- nmur1a (108881156): neuromedin-U receptor 1 [K05052]
- mchr2b (108882829): melanin-concentrating hormone receptor 2 [K05054]
- lepr (108897025): leptin receptor [K05062]
- prlra (108873988): prolactin receptor [K05081]
- 108873881: gamma-aminobutyric acid receptor subunit alpha-2-like [K05175]
- gabra4 (108878820): gamma-aminobutyric acid receptor subunit alpha-4 [K05175]
- gabra5 (108878931): LOW QUALITY PROTEIN: gamma-aminobutyric acid receptor subunit alpha-5 [K05175]
- gabra6a (108882711): gamma-aminobutyric acid receptor subunit alpha-6a [K05175]
- 108888320: gamma-aminobutyric acid receptor subunit alpha-2-like [K05175]
- gabra6b (108893428): gamma-aminobutyric acid receptor subunit alpha-6 [K05175]
- gabrb2a (108882930): gamma-aminobutyric acid receptor subunit beta-2a isoform X1 [K05181]
- gabrd (108882579): gamma-aminobutyric acid receptor subunit delta [K05184]
- gabrg1 (108873884): gamma-aminobutyric acid receptor subunit gamma-1 [K05186]
- 108891882: gamma-aminobutyric acid receptor subunit gamma-3 [K05186]
- gabrzb (108890397): LOW QUALITY PROTEIN: gamma-aminobutyric acid receptor subunit pi [K05189]
- gabrb4 (108893839): gamma-aminobutyric acid receptor subunit theta [K05192]
- glra1 (108882480): glycine receptor subunit alphaZ1 isoform X1 [K05193]
- glra2 (108901576): glycine receptor alpha-2 [K05194]
- glra3 (108900109): glycine receptor alpha-3 [K05195]
- 108879498: LOW QUALITY PROTEIN: glycine receptor subunit beta-like [K05196]
- glrbb (108885186): glycine receptor, beta b isoform X1 [K05196]
- 108896030: glycine receptor subunit beta [K05196]
- gria2b (108885189): glutamate receptor 2 [K05198]
- 108900100: glutamate receptor 2 [K05198]
- 108879165: glutamate receptor 4 [K05200]
- gria4a (108886629): glutamate receptor 4 [K05200]
- 108876063: glutamate receptor, ionotropic kainate 1 [K05201]
- grik1a (108893273): glutamate receptor, ionotropic kainate 1 [K05201]
- grik3 (108898763): glutamate receptor, ionotropic kainate 3 [K05203]
- grik4 (108886391): glutamate receptor, ionotropic kainate 4 [K05204]
- grik5 (108880669): glutamate receptor, ionotropic kainate 5 [K05205]
- 108891786: glutamate receptor, ionotropic kainate 5 [K05205]
- grid2 (108878296): glutamate receptor delta-2 subunit [K05207]
- grin1a (108894419): glutamate receptor ionotropic, NMDA 1 [K05208]
- grin1b (108894826): glutamate receptor ionotropic, NMDA 1 [K05208]
- grin2aa (108881068): glutamate receptor ionotropic, NMDA 2A [K05209]
- grin2bb (108875923): glutamate receptor ionotropic, NMDA 2B [K05210]
- grin2ba (108877576): glutamate receptor ionotropic, NMDA 2B [K05210]
- 108876461: LOW QUALITY PROTEIN: glutamate receptor ionotropic, NMDA 2C-like [K05211]
- grin2da (108886961): glutamate receptor ionotropic, NMDA 2D isoform X1 [K05212]
- grin3a (108886023): glutamate receptor ionotropic, NMDA 3A [K05213]
- grin3bb (108873994): glutamate receptor ionotropic, NMDA 3B [K05214]
- 108875014: glutamate receptor ionotropic, NMDA 3B [K05214]
- p2rx1 (108893661): P2X purinoceptor 1 [K05215]
- p2rx2 (108878121): P2X purinoceptor 2 [K05216]
- p2rx3b (108872751): P2X purinoceptor 3 [K05217]
- p2rx3a (108877887): P2X purinoceptor 3 [K05217]
- p2rx4b (108878573): P2X purinoceptor 4 [K05218]
- 108881637: P2X purinoceptor 7 [K05220]
- 108872705: transient receptor potential cation channel subfamily V member 1 [K05222]
- nmbb (108876882): neuromedin B [K05223]
- apln (108895408): apelin [K05225]
- 108875609: cholecystokinin [K05226]
- ccka (108888322): cholecystokinin [K05226]
- cckb (108900421): cholecystokinin [K05226]
- pmchl (108889034): pro-melanin-concentrating hormone [K05229]
- pmch (127143562): pro-melanin-concentrating hormone [K05229]
- npy (108877516): pro-neuropeptide Y [K05232]
- nts (108880861): neurotensin [K05235]
- sst1.1 (108874411): somatostatin [K05237]
- sst1.2 (108874412): somatostatin [K05237]
- sst5 (108879971): somatostatin [K05237]
- 108876370: cortistatin [K05238]
- tac3a (108876490): tachykinin 3 [K05240]
- 108898597: tachykinin 4 [K05241]
- si:ch211-131k2.2 (127139207): tachykinin 4 [K05241]
- avp (108882393): arginine vasopressin [K05242]
- oxt (108882355): oxytocin-neurophysin 1 [K05243]
- 108874739: galanin [K05244]
- gal (108884590): galanin [K05244]
- hcrt (108901220): hypocretin (orexin) neuropeptide [K05246]
- npffl (108884800): neuropeptide FF-amide peptide [K05247]
- 108882095: urotensin 2 [K05248]
- nmu (108879111): neuromedin U [K05249]
- fshb (108887820): follitropin subunit beta [K05250]
- tshba (108873578): thyrotropin subunit beta [K05251]
- 108877929: thyrotropin subunit beta [K05251]
- gnrh3 (108897331): gonadotropin-releasing hormone 3 [K05252]
- gnrh2 (108899676): progonadoliberin-2 [K05252]
- trh (108898084): thyrotropin-releasing hormone [K05253]
- ghrl (108881433): ghrelin [K05254]
- crhb (108881787): corticotropin-releasing hormone [K05256]
- 108884930: corticotropin-releasing hormone [K05256]
- ucn3l (108879622): urocortin 2/3 [K05257]
- 108885633: urocortin 2/3 [K05257]
- gip (127139167): gastric inhibitory polypeptide [K05258]
- 108887514: glucagon-1 [K05259]
- ghrh (108886580): growth hormone-releasing hormone [K05260]
- 108902299: parathyroid hormone [K05261]
- adcyap1b (108883274): pituitary adenylate cyclase-activating polypeptide [K05262]
- adcyap1a (108894999): pituitary adenylate cyclase-activating polypeptide [K05262]
- mlnr (108876114): motilin receptor [K05266]
- 108898589: growth hormone secretagogue receptor type 1-like [K05266]
- prlh2 (108894440): prolactin-releasing peptide [K05269]
- 108889256: leptin [K05424]
- gh1 (108873234): growth hormone [K05438]
- smtla (108898852): growth hormone [K05438]
- thrab (108885158): thyroid hormone receptor alpha-B [K05547]
- 108898577: thyroid hormone receptor alpha isoform X1 [K05547]
- tspo (108889360): translocator protein [K05770]
- nr3c1 (108882924): glucocorticoid receptor [K05771]
- 108893559: glucocorticoid receptor [K05771]
- drd5a (108899711): D(1B) dopamine receptor [K05840]
- 108899816: islet amyloid polypeptide [K08039]
- thrb (108900268): thyroid hormone receptor beta [K08362]
- kiss1rb (108881289): KISS1 receptor [K08374]
- kiss1ra (108883306): KISS1 receptor [K08374]
- npbwr2b (108887420): neuropeptides B/W receptor 2 [K08377]
- p2ry8 (108901196): P2Y purinoceptor 8 [K08386]
- 108883605: relaxin-3 receptor 1-like [K08397]
- lhb (108872887): lutropin subunit beta [K08521]
- cga (108874911): glycoprotein hormones alpha chain [K08522]
- agt (108897315): angiotensinogen [K09821]
- calca (108888819): calcitonin [K12332]
- 108894930: calcitonin [K12332]
- adma (108874575): adrenomedullin [K12333]
- admb (108880855): adrenomedullin [K12333]
- pdyn (108900459): proenkephalin-B [K15840]
- edn1 (108899556): endothelin-1 [K16366]
- pgrmc1 (108893501): membrane-associated progesterone receptor component 1 [K17278]
- pgrmc2 (108902201): membrane-associated progesterone receptor component 2 [K17278]
- 108896721: proenkephalin-A [K18832]
- rln3b (108875640): relaxin 3 [K22000]
- rln1 (108879243): relaxin 3 [K22000]
- rln3a (108879322): relaxin 3 [K22000]
- insl3 (108883252): insulin-like 5 [K22001]
- insl5a (108896947): insulin-like 5 [K22001]
- ucn1 (108890453): urocortin [K23142]
- pth2 (108896105): tuberoinfundibular peptide of 39 residues [K23143]
- uts2d (127143444): urotensin-2B [K24267]
- apela (108893101): apelin receptor early endogenous ligand [K25355]
- lypd6 (108897169): Ly-6/uPAR domain-containing protein 6 [K25367]
- 108900650: Ly-6/uPAR domain-containing protein 6 [K25367]
- gpha2 (108888777): glycoprotein hormone alpha-2 [K25483]
- 108888778: glycoprotein hormone beta-5-like [K25484]
- nms (108897095): neuromedin S [K25690]
- pnocb (108895846): LOW QUALITY PROTEIN: prepronociceptin b [K25696]
- paqr9 (108895184): membrane progestin receptor epsilon [K26170]
- ogfr (108900234): opioid growth factor receptor [K27951]

The pathway described above: Neuroactive ligand-receptor interaction - Lates calcarifer (barramundi perch)
KEGG pathway lcf04080
Class: Environmental Information Processing > Signaling molecules and interaction
